EMBL GEMs Erwinia persicina NBRC 102418: Histidine metabolism
Organism: Erwinia persicina NBRC 102418
15 reactions and 15 genes.
The model file names no subsystems; reactions are grouped by the subsystem or pathway that their identifiers have in BiGG, VMH, KEGG or MetaCyc, so a group may be only a fragment of its pathway.

reaction | equation | compartment | EC | gene rule | PMID
Phosphoribosylpyrophosphate synthetase | ATP + Alpha-D-Ribose 5-phosphate <-> AMP + H+ + 5-Phospho-alpha-D-ribose 1-diphosphate | cytosol | 2.7.6.1 | WP_072277408.1 | -
ATP phosphoribosyltransferase | ATP + 5-Phospho-alpha-D-ribose 1-diphosphate -> Diphosphate + 1-(5-Phosphoribosyl)-ATP | cytosol | 2.4.2.17 | hisG [WP_062742794_1] | -
Phosphoribosyl-ATP pyrophosphatase | H2O + 1-(5-Phosphoribosyl)-ATP -> H+ + Diphosphate + 1-(5-Phosphoribosyl)-AMP | cytosol | 3.6.1.31 | hisIE [WP_062742801_1] | -
Phosphoribosyl-AMP cyclohydrolase | H2O + 1-(5-Phosphoribosyl)-AMP -> 1-(5-Phosphoribosyl)-5-[(5-phosphoribosylamino)methylideneamino]imidazole-4-carboxamide | cytosol | 3.5.4.19 | hisIE [WP_062742801_1] | -
1-(5-phosphoribosyl)-5-[(5-phosphoribosylamino)methylideneamino)imidazole-4-carboxamide isomerase | 1-(5-Phosphoribosyl)-5-[(5-phosphoribosylamino)methylideneamino]imidazole-4-carboxamide <-> 5-[(5-phospho-1-deoxyribulos-1-ylamino)methylideneamino]-1-(5-phosphoribosyl)imidazole-4-carboxamide | cytosol | 5.3.1.16 | hisA [WP_062742799_1] | -
Imidazole-glycerol-3-phosphate synthase | L-Glutamine + 5-[(5-phospho-1-deoxyribulos-1-ylamino)methylideneamino]-1-(5-phosphoribosyl)imidazole-4-carboxamide -> 5-Amino-1-(5-Phospho-D-ribosyl)imidazole-4-carboxamide + D-erythro-1-(Imidazol-4-yl)glycerol 3-phosphate + L-Glutamate + H+ | cytosol | 4.1.3.- | WP_062742798.1 and hisF [WP_062742800_1] | -
Imidazoleglycerol-phosphate dehydratase | D-erythro-1-(Imidazol-4-yl)glycerol 3-phosphate -> H2O + 3-(Imidazol-4-yl)-2-oxopropyl phosphate | cytosol | 4.2.1.19 | hisB [WP_062742797_1] | -
Histidinol-phosphate transaminase | L-Glutamate + 3-(Imidazol-4-yl)-2-oxopropyl phosphate -> 2-Oxoglutarate + L-Histidinol phosphate | cytosol | 2.6.1.9 | WP_062742796.1 | -
Histidinol-phosphatase | H2O + L-Histidinol phosphate -> L-Histidinol + Phosphate | cytosol | 3.1.3.15 | WP_062742725.1 or hisB [WP_062742797_1] | -
Histidinol dehydrogenase | H2O + L-Histidinol + 2 Nicotinamide adenine dinucleotide -> 3 H+ + L-Histidine + 2 Nicotinamide adenine dinucleotide - reduced | cytosol | 1.1.1.23 | WP_062742795.1 | -
Histidase r | L-Histidine -> Ammonium + Urocanate | cytosol | 4.3.1.3 | hutH [WP_062746590_1] | -
Urocanase | H2O + Urocanate -> 4-Imidazolone-5-propanoate | cytosol | 4.2.1.49 | WP_062746588.1 | -
Imidazolonepropionase | H2O + 4-Imidazolone-5-propanoate -> H+ + N-Formimidoyl-L-glutamate | cytosol | 3.5.2.7 | WP_062746598.1 | -
FORGLUIH | 2 H+ + H2O + N-Formimidoyl-L-glutamate -> Ammonia + N-Formyl-L-glutamate | cytosol | 3.5.3.13 | WP_062746596.1 | -
N-Formyl-L-glutamate amidohydrolase | H2O + N-Formyl-L-glutamate -> Formate + L-Glutamate + 2 H+ | cytosol | 3.5.1.68 | hutG [WP_062746600_1] | -